Organism: Buchnera aphidicola (Schlechtendalia chinensis). Proteins placed by automatic annotation (unreviewed entries).

Sub-pathway: glutathione from L-cysteine and L-glutamate
Step 1 of 2: glutamate--cysteine ligase (EC 6.3.2.2). Genes: gshA (XW81_01870, A0A172WDT5)
  L-cysteine + L-glutamate + ATP = gamma-L-glutamyl-L-cysteine + ADP + phosphate + H(+) [RHEA:13285]
Step 2 of 2: glutathione synthase (EC 6.3.2.3). Genes: gshB (XW81_02520, A0A172WE39)
  gamma-L-glutamyl-L-cysteine + glycine + ATP = glutathione + ADP + phosphate + H(+) [RHEA:13557]

Pathway: glutathione biosynthesis (sulfur metabolism) in Buchnera aphidicola (Schlechtendalia chinensis).
